# Phytohormone action > cytokinin > conjugation and degradation > UDP-dependent glycosyl transferase

Organism: Vanilla planifolia
Source: MapMan bin assignment (PLAZA 5.0)

Genes assigned to this bin (5):
- HPP92_002381
- HPP92_004997
- HPP92_004999
- HPP92_005000
- HPP92_026754

Identifier: 11.4.3.1
Parent bin: Phytohormone action > cytokinin > conjugation and degradation
